Ligand: PLAU
Organism: Ovis aries

Receptors in cell-cell communication lists:
- ITGAM: listed by ConnectomeDB2025; inferred from the human pair; PMID 21969013
- LRP1: listed by ConnectomeDB2025; inferred from the human pair; PMID 10896774, 8490961
- LRP2: listed by ConnectomeDB2025; inferred from the human pair; PMID 7673355, 8344937
- PLAUR: listed by ConnectomeDB2025; inferred from the human pair; PMID 11501527, 16456079, 3023326
- VLDLR: listed by ConnectomeDB2025; inferred from the human pair; PMID 7592875